Pathway: Salivary secretion - Gracilinanus agilis (agile gracile opossum)
KEGG pathway gas04970
Organism: Gracilinanus agilis (agile gracile opossum) (Eukaryotes > Animals > Mammals > Didelphimorphia)
Genes are placed on KEGG's reference pathway by orthology. The organism may not use every step.
Class: Organismal Systems > Digestive system

Saliva has manifold functions in maintaining the integrity of the oral tissues, in protecting teeth from caries, in the tasting and ingestion of food, in speech and in the tolerance of tenures, for example. Salivary secretion occurs in response to stimulation by neurotransmitters released from autonomic nerve endings. There are two secretory pathways: protein exocytosis and fluid secretion. Sympathetic stimulation leads to the activation of adenylate cyclase and accumulation of intracellular cAMP. The elevation of cAMP causes the secretion of proteins such as amylase and mucin. In contrast, parasympathetic stimulation activates phospholipase C and causes the elevation of intracellular Ca2+, which leads to fluid secretion; that is, water and ion transport. Ca2+ also induces amylase secretion, but the amount is smaller than that induced by cAMP.

Interactions and regulation (reference wiring, genes placed by orthology)
Key: -> activation, -| inhibition, => induced expression, =| repressed expression, --- binding, -+- dissociation, ..> indirect effect, -/- lost interaction, ... state change.
L-Noradrenaline -> ADRB1/ADRB2/ADRB3; ADRA1A/ADRA1B/ADRA1D
ADRB1/ADRB2/ADRB3 -> GNAS
GNAS -> ADCY1 group (ADCY1, ADCY2, ADCY3, ADCY4, ADCY5, ADCY6, ADCY7, ADCY8, ADCY9)
ADCY1 group -> 3',5'-Cyclic AMP
3',5'-Cyclic AMP -> PRKACA/PRKACB/123254019 [PKA]
PRKACA/PRKACB/123254019 [PKA] ..> VAMP2
Acetylcholine -> CHRM3
PLCB1 group (PLCB1, PLCB2, PLCB4, PLCB3) -> Diacylglycerol; D-myo-Inositol 1,4,5-trisphosphate
Diacylglycerol -> PRKCA group (PRKCA, PRKCB, 123254168 [PRKCG], 123255143 [PRKCG])
D-myo-Inositol 1,4,5-trisphosphate -> ITPR1/ITPR2/ITPR3
Calcium cation -> CALML4 group (CALML4, CALM2, CALM1, CALML6, 123242560 [CALM], 123250523 [CALM], 123256534 [CALM], 123256535 [CALM])
Calcium cation ..> KCNN4; KCNMA1; BEST2; AQP5
CALML4 group -> NOS1
NOS1 -> Nitric oxide
Nitric oxide -> GUCY1A2 group (GUCY1A2, GUCY1A1, GUCY1B1, 123241248 [GUCY1B])
GUCY1A2 group -> 3',5'-Cyclic GMP
3',5'-Cyclic GMP -> PRKG1/PRKG2
PRKG1/PRKG2 -> CD38/BST1
CD38/BST1 -> Cyclic ADP-ribose
Cyclic ADP-ribose -> RYR3
AQP5 ... AQP5

Genes
123247098: pancreatic alpha-amylase [K01176; EC 3.2.1.1]
CD38 (123252910): ADP-ribosyl cyclase/cyclic ADP-ribose hydrolase 1 [K01242; EC 3.2.2.6, 2.4.99.20]
ATP1A3 (123240805): sodium/potassium-transporting ATPase subunit alpha-3 [K01539; EC 7.2.2.13]
ATP1A1 (123244129): sodium/potassium-transporting ATPase subunit alpha-1 [K01539; EC 7.2.2.13]
123246045: sodium/potassium-transporting ATPase subunit alpha-2-like [K01539; EC 7.2.2.13]
123247014: sodium/potassium-transporting ATPase subunit alpha-2 isoform X1 [K01539; EC 7.2.2.13]
ATP1B3 (123242772): sodium/potassium-transporting ATPase subunit beta-3 [K01540]
ATP1B2 (123244947): sodium/potassium-transporting ATPase subunit beta-2 [K01540]
ATP1B1 (123245269): sodium/potassium-transporting ATPase subunit beta-1 [K01540]
ATP1B4 (123253476): protein ATP1B4 [K01540]
CALML4 (123236129): calmodulin-like protein 4 isoform X1 [K02183]
CALM2 (123236850): calmodulin-2 [K02183]
CALM1 (123237842): calmodulin-1 isoform X1 [K02183]
123242560: calmodulin-alpha-like [K02183]
CALML6 (123243054): calmodulin-like protein 6 [K02183]
123250523: calmodulin-alpha-like [K02183]
123256534: calmodulin-1-like [K02183]
123256535: calmodulin-1-like [K02183]
PRKCA (123245333): protein kinase C alpha type isoform X1 [K02677; EC 2.7.11.13]
CHRM3 (123245484): muscarinic acetylcholine receptor M3 [K04131]
ADRA1A (123234476): alpha-1A adrenergic receptor [K04135]
ADRA1B (123237503): alpha-1B adrenergic receptor [K04136]
ADRA1D (123233100): alpha-1D adrenergic receptor [K04137]
ADRB1 (123236281): beta-1 adrenergic receptor [K04141]
ADRB2 (123237482): beta-2 adrenergic receptor [K04142]
ADRB3 (123234865): beta-3 adrenergic receptor [K04143]
PRKACA (123232104): cAMP-dependent protein kinase catalytic subunit alpha [K04345; EC 2.7.11.11]
PRKACB (123247653): cAMP-dependent protein kinase catalytic subunit beta isoform X1 [K04345; EC 2.7.11.11]
123254019: cAMP-dependent protein kinase catalytic subunit alpha [K04345; EC 2.7.11.11]
GNAS (123237154): guanine nucleotide-binding protein G(s) subunit alpha isoform X1 [K04632]
KCNMA1 (123232932): calcium-activated potassium channel subunit alpha-1 [K04936]
KCNN4 (123240797): intermediate conductance calcium-activated potassium channel protein 4 [K04945]
ITPR1 (123247136): inositol 1,4,5-trisphosphate receptor type 1 [K04958]
ITPR2 (123250011): inositol 1,4,5-trisphosphate receptor type 2 [K04959]
ITPR3 (123246373): inositol 1,4,5-trisphosphate receptor type 3 [K04960]
RYR3 (123234093): ryanodine receptor 3 [K04963]
123248952: transient receptor potential cation channel subfamily V member 6-like [K04975]
SLC9A1 (123240388): sodium/hydrogen exchanger 1 isoform X1 [K05742]
123234840: plasma membrane calcium-transporting ATPase 1-like [K05850; EC 7.2.2.10]
ATP2B4 (123245958): LOW QUALITY PROTEIN: plasma membrane calcium-transporting ATPase 4 [K05850; EC 7.2.2.10]
ATP2B2 (123247205): plasma membrane calcium-transporting ATPase 2 [K05850; EC 7.2.2.10]
ATP2B1 (123249346): plasma membrane calcium-transporting ATPase 1 isoform X1 [K05850; EC 7.2.2.10]
PLCB1 (123233371): 1-phosphatidylinositol 4,5-bisphosphate phosphodiesterase beta-1 [K05858; EC 3.1.4.11]
PLCB2 (123234085): 1-phosphatidylinositol 4,5-bisphosphate phosphodiesterase beta-2 [K05858; EC 3.1.4.11]
PLCB4 (123236899): 1-phosphatidylinositol 4,5-bisphosphate phosphodiesterase beta-4 isoform X1 [K05858; EC 3.1.4.11]
PLCB3 (123252777): 1-phosphatidylinositol 4,5-bisphosphate phosphodiesterase beta-3 [K05858; EC 3.1.4.11]
PRKG1 (123234434): cGMP-dependent protein kinase 1 [K07376; EC 2.7.11.12]
ADCY1 (123247570): adenylate cyclase type 1 [K08041; EC 4.6.1.1]
ADCY2 (123252650): adenylate cyclase type 2 [K08042; EC 4.6.1.1]
ADCY3 (123235004): adenylate cyclase type 3 isoform X1 [K08043; EC 4.6.1.1]
ADCY4 (123237960): adenylate cyclase type 4 [K08044; EC 4.6.1.1]
ADCY5 (123242354): adenylate cyclase type 5 isoform X1 [K08045; EC 4.6.1.1]
ADCY6 (123250524): adenylate cyclase type 6 [K08046; EC 4.6.1.1]
ADCY7 (123233664): adenylate cyclase type 7 [K08047; EC 4.6.1.1]
ADCY8 (123241596): adenylate cyclase type 8 [K08048; EC 4.6.1.1]
ADCY9 (123231736): adenylate cyclase type 9 isoform X1 [K08049; EC 4.6.1.1]
AQP5 (123249402): aquaporin-5 [K09867]
SLC12A2 (123250913): solute carrier family 12 member 2 [K10951]
GUCY1A2 (123241354): guanylate cyclase soluble subunit alpha-2 [K12318; EC 4.6.1.2]
GUCY1A1 (123251603): guanylate cyclase soluble subunit alpha-1 isoform X1 [K12318; EC 4.6.1.2]
123241248: guanylate cyclase soluble subunit beta-2-like [K12319; EC 4.6.1.2]
GUCY1B1 (123251467): guanylate cyclase soluble subunit beta-1 [K12319; EC 4.6.1.2]
LPO (123244940): lactoperoxidase [K12550; EC 1.11.1.7]
NOS1 (123256892): nitric oxide synthase, brain [K13240; EC 1.14.13.39]
VAMP2 (123244157): vesicle-associated membrane protein 2 [K13504]
SLC4A2 (123250550): anion exchange protein 2 isoform X1 [K13855]
BEST2 (123256410): bestrophin-2 [K13879]
123234785: cystatin-like [K13899]
MUC5AC (123252852): mucin-5 [K13908]
MUC5B (123252853): mucin-5 [K13908]
123234276: deleted in malignant brain tumors 1 protein [K13912]
LYZ (123250656): lysozyme C [K13915; EC 3.2.1.17]
123254625: lysozyme C-like [K13915; EC 3.2.1.17]
123230819: cathelicidin-4-like [K13916]
123247983: cathelicidin-6-like [K13916]
123248006: antibacterial peptide PMAP-36-like [K13916]
BST1 (123252450): LOW QUALITY PROTEIN: ADP-ribosyl cyclase/cyclic ADP-ribose hydrolase 2 [K18152; EC 3.2.2.6, 2.4.99.20]
PRKG2 (123252215): cGMP-dependent protein kinase 2 [K19477; EC 2.7.11.12]
PRKCB (123231861): protein kinase C beta type isoform X1 [K19662; EC 2.7.11.13]
123254168: protein kinase C gamma type-like [K19663; EC 2.7.11.13]
123255143: protein kinase C gamma type-like [K19663; EC 2.7.11.13]
